Organism: Coffea canephora
Source: MapMan bin assignment (PLAZA 5.0)

Genes assigned to this bin (1):
- Cc08_g12730

MapMan bin: Cellular respiration > oxidative phosphorylation > NADH dehydrogenase complex > non-core modules > beta subcomplex > component NDUFB8
Identifier: 2.4.1.4.2.6
Parent bin: Cellular respiration > oxidative phosphorylation > NADH dehydrogenase complex > non-core modules > beta subcomplex
